MapMan bin: RNA biosynthesis > organelle machinery > RNA polymerase activities > plastid-encoded RNA polymerase (PEP) complex > regulatory co-factor components > component TAC17
Species: Actinidia chinensis
Database: MapMan bin assignment (PLAZA 5.0)
Identifier: 15.6.1.2.3.7
Parent bin: RNA biosynthesis > organelle machinery > RNA polymerase activities > plastid-encoded RNA polymerase (PEP) complex > regulatory co-factor components

Genes assigned to this bin (2):
- Actinidia08956
- Actinidia14758
